Organism: Zea mays B97
Source: MaizeGDB_E2P2_B97 E2P2 pathway table (computationally predicted pathway/genome database)

Reaction steps:
1. ATP + L-aspartate + L-glutamine + H2O => AMP + diphosphate + L-asparagine + L-glutamate + H+ (EC 6.3.5.4)
   enzyme: asparagine synthase (glutamine-hydrolyzing), encoded by Zm00018ab014160, Zm00018ab031230, Zm00018ab168600, Zm00018ab175090, Zm00018ab175100, Zm00018ab367350, Zm00018ab367360, Zm00018ab398090, Zm00018ab399990, Zm00018ab400000, Zm00018ab415540

Genes (11): Zm00018ab014160, Zm00018ab031230, Zm00018ab168600, Zm00018ab175090, Zm00018ab175100, Zm00018ab367350, Zm00018ab367360, Zm00018ab398090, Zm00018ab399990, Zm00018ab400000, Zm00018ab415540

Pathway name: L-asparagine biosynthesis I

Identifier: ASPARAGINE-BIOSYNTHESIS
Pathway class: L-asparagine Biosynthesis
Linked pathways: L-aspartate -> L-aspartate biosynthesis
Evidence in the reference record: experimental

Summary (from the reference record of this pathway):
In addition to be a building block for protein synthesis, asparagine, along with glutamate, glutamine, and aspartate are used to transport nitrogen through out the plant, and they represent 70% total free amino acids in Arabidopsis. Nitrogen is first assimilated from the soil into glutamine and glutamate via glutamine synthetase and glutamate synthase, and later into aspartate and asparagine via aspartate aminotransferase and asparagine synthetase. There are six genes in Arabidopsis that encode aspartate aminotransferase, two for the cytosolic isoform (ASP2 and ASP4), two (ASP5 and AtAAT) for the chloroplast, one (ASP1) for mitochondrial, and one (ASP3) for peroxisomal. ASP2 encodes the major cytosolic isoform. It is responsible for synthesizing the bulk of aspartate in the light, which supplies the precursor for asparagine synthesis in the dark[PMID 12068109]. The chloroplast, mitochondrial and peroxisomal isoforms, along with malate dehydrogenase, are predicted to be involved in shuttling reducing powers (NADH) between subcellular compartments via the malate-aspartate shuttle[PMID 16623902]. There are three genes in Arabidopsis encoding asparagine synthetase. ASN1 and ASN2 are the predominantly expressed genes, and they are mainly detected in the shoots. ASN1 is indicated to be involved in asparagine synthesis in the dark, for nitrogen storage and transport. ASN2 is predicted to be involved in asparagine synthesis in the light, for protein biosynthesis, or for ammonia detoxification under ammonia rich conditions[PMID 9881155].
